# Protein homeostasis > ubiquitin-proteasome system > ubiquitin-fold protein conjugation > Cullin-based ubiquitylation complexes > CUL3-BTB E3 ubiquitin ligase complexes > BTB/POZ substrate adaptor activities > substate adaptor (BPH1)

Organism: Magnolia biondii
Source: MapMan bin assignment (PLAZA 5.0)

Genes assigned to this bin (1):
- MBI06_g41345_MAGBIO

Identifier: 19.2.2.8.2.2.5
Parent bin: Protein homeostasis > ubiquitin-proteasome system > ubiquitin-fold protein conjugation > Cullin-based ubiquitylation complexes > CUL3-BTB E3 ubiquitin ligase complexes > BTB/POZ substrate adaptor activities
